Fatty Acid Metabolism in Hyphomicrobium denitrificans ATCC 51888
Subsystem of EMBL GEMs Hyphomicrobium denitrificans ATCC 51888, a genome-scale metabolic model of Hyphomicrobium denitrificans ATCC 51888. It holds 3 reactions.
The model file names no subsystems; reactions are grouped by the subsystem or pathway that their identifiers have in BiGG, VMH, KEGG or MetaCyc, so a group may be only a fragment of its pathway.

- H2O + Phosphatidyl 1D myo inositol -> 1,2-Diacyl-sn-glycerol (dihexadecanoyl, n-C16:0) + H+ + 1D-myo-Inositol 1-phosphate in the cytosol. PLCD, no gene assigned.
- H2O + Phosphatidylethanolamine (dihexadecanoyl, n-C16:0) -> 2-Acyl-sn-glycero-3-phosphoethanolamine (n-C16:0) + H+ + Hexadecanoate (n-C16:0) in the cytosol. PLIPA1E160 (EC 3.1.1.32), no gene assigned.
- H2O + Phosphatidylethanolamine (dioctadecanoyl, n-C18:0) -> 2-Acyl-sn-glycero-3-phosphoethanolamine (n-C18:0) + H+ + Octadecanoate (n-C18:0) in the cytosol. PLIPA1E180 (EC 3.1.1.32), no gene assigned.